Spermidine biosynthesis in Pelosinus fermentans B4

Class: Amine and polyamine biosynthesis. Proteins placed by automatic annotation (unreviewed entries).

Sub-pathway: spermidine from putrescine
Step 1 of 1: spermidine synthase (EC 2.5.1.16). Genes: speE (FB4_2084, I8RN74)
  S-adenosyl 3-(methylsulfanyl)propylamine + putrescine = S-methyl-5'-thioadenosine + spermidine + H(+) [RHEA:12721]
